Redox Metabolism in Desulfacinum infernum DSM 9756
Subsystem of EMBL GEMs Desulfacinum infernum DSM 9756, a genome-scale metabolic model of Desulfacinum infernum DSM 9756. It holds 3 reactions and 2 genes.
The model file names no subsystems; reactions are grouped by the subsystem or pathway that their identifiers have in BiGG, VMH, KEGG or MetaCyc, so a group may be only a fragment of its pathway.

- Formyl-CoA + H2O → CoA + Formate + H+ in the cytosol. Formyl coa hydrolase (EC 3.1.2.10), no gene assigned.
- Hydrogen peroxide + Methanol → Formaldehyde + 2 H2O in the cytosol. Peroxidase (multiple substrates) (EC 1.11.1.7), encoded by WP_084076535.1.
- Formaldehyde + H2O + NAD+ → Formate + 2 H+ + NADH in the cytosol. Aldehyde dehydrogenase  formaldehyde  NAD (EC 1.2.1.46), encoded by WP_073036171.1.